A KEGG organism pathway
Organism: Arcobacter ellisii (Prokaryotes > Bacteria > Campylobacterota > Arcobacter)
Genes are placed on KEGG's reference pathway by orthology. The organism may not use every step.

[Reactions]
* 1-Acyl-sn-glycerol 3-phosphate => Phosphatidate. Phosphatidate + CoA <=> 1-Acyl-sn-glycerol 3-phosphate + Acyl-CoA (R02241, EC 2.3.1.51). Catalysed by 1-acyl-sn-glycerol-3-phosphate acyltransferase: AELL_1071, plsC (AELL_2605).
* Acyl phosphate + sn-Glycerol 3-phosphate => 1-Acyl-sn-glycerol 3-phosphate. Acyl phosphate + sn-Glycerol 3-phosphate <=> 1-Acyl-sn-glycerol 3-phosphate + Orthophosphate (R12241, EC 2.3.1.275). Catalysed by acyl phosphate:glycerol-3-phosphate acyltransferase: plsY (AELL_2558).
* 1,2-Diacyl-sn-glycerol => Phosphatidate. ATP + 1,2-Diacyl-sn-glycerol <=> ADP + Phosphatidate (R02240, EC 2.7.1.107). Catalysed by diacylglycerol kinase (ATP): dgkA (AELL_2838).
* Acyl-[acyl-carrier protein] => Acyl phosphate. Acyl-[acyl-carrier protein] + Orthophosphate <=> Acyl phosphate + Acyl-carrier protein (R12240, EC 2.3.1.274). Catalysed by phosphate acyltransferase: plsX (AELL_0418).

The pathway described above: Glycerolipid metabolism - Arcobacter ellisii
KEGG pathway aell00561
Class: Metabolism > Lipid metabolism
